EMBL GEMs Flexithrix dorotheae DSM 6795: Sulfur metabolism
Organism: Flexithrix dorotheae DSM 6795
5 reactions and 4 genes.
The model file names no subsystems; reactions are grouped by the subsystem or pathway that their identifiers have in BiGG, VMH, KEGG or MetaCyc, so a group may be only a fragment of its pathway.

1. Adenosine 5'-phosphosulfate reductase; (APSR), EC 1.8.4.10
   Adenosine 5'-phosphosulfate + Reduced thioredoxin → AMP + 2 H+ + Sulfite + Oxidized thioredoxin  (cytosol)
   Genes: WP_020526889.1

2. Sulfite reductase (NADPH2) (SULRi), EC 1.8.1.2
   5 H+ + 3 NADPH + Sulfite → 3 H2O + Hydrogen sulfide + 3 NADP+  (cytosol)
   Genes: WP_020528713.1 and WP_020532729.1

3. Thiosulfate Reductase (TSULR3e), EC 2.8.1.3
   2 Reduced glutathione + Thiosulfate ⇌ Oxidized glutathione + Hydrogen sulfide + Sulfite  (cytosol)

4. FMNH2 dependent monooxygenase (FDMOtau)
   Reduced FMN + O2 + Taurine → Aminoacetaldehyde + FMN + H+ + H2O + Sulfite  (cytosol)

5. Aminoacetaldehyde oxidation (ALDD31)
   Aminoacetaldehyde + H2O + NAD+ → Glycine + 2 H+ + NADH  (cytosol)
   Genes: WP_020529630.1

Genes: WP_020529630.1, WP_020526889.1, WP_020528713.1, WP_020532729.1